A KEGG organism pathway
Organism: Microbulbifer thermotolerans (Prokaryotes > Bacteria > other Gammaproteobacteria > Microbulbifer)
Projected from a reference pathway through KEGG orthologs, so not all of it need apply to this organism.

Reaction sequence 1:
1) alpha-D-Glucose => alpha-D-Glucose 6-phosphate. ATP + alpha-D-Glucose <=> ADP + alpha-D-Glucose 6-phosphate (R01786, EC 2.7.1.2). Catalysed by glucokinase: A3224_13685.
2) alpha-D-Glucose 6-phosphate <=> D-Fructose 6-phosphate (R13199, EC 5.3.1.9). Catalysed by glucose-6-phosphate isomerase: A3224_11515, A3224_05515.
3) D-Fructose 6-phosphate => D-Fructose 1,6-bisphosphate. ATP + D-Fructose 6-phosphate <=> ADP + D-Fructose 1,6-bisphosphate (R00756, EC 2.7.1.11). Catalysed by ATP-dependent phosphofructokinase / diphosphate-dependent phosphofructokinase: A3224_04225.
4) D-Fructose 1,6-bisphosphate <=> Glycerone phosphate + D-Glyceraldehyde 3-phosphate (R01068, EC 4.1.2.13). Catalysed by fructose-bisphosphate aldolase, class I: A3224_10020; fructose-bisphosphate aldolase, class II: A3224_14440; fructose-bisphosphate aldolase, class I: A3224_01565.
5) Glycerone phosphate <=> D-Glyceraldehyde 3-phosphate. D-Glyceraldehyde 3-phosphate <=> Glycerone phosphate (R01015, EC 5.3.1.1). Catalysed by triosephosphate isomerase (TIM): A3224_03815.
6) D-Glyceraldehyde 3-phosphate <=> 3-Phospho-D-glyceroyl phosphate. D-Glyceraldehyde 3-phosphate + Orthophosphate + NAD+ <=> 3-Phospho-D-glyceroyl phosphate + NADH + H+ (R01061, EC 1.2.1.12). Catalysed by glyceraldehyde 3-phosphate dehydrogenase (phosphorylating): A3224_08605, gapA (A3224_04800), A3224_08205.
7) 3-Phospho-D-glyceroyl phosphate <=> 3-Phospho-D-glycerate. ATP + 3-Phospho-D-glycerate <=> ADP + 3-Phospho-D-glyceroyl phosphate (R01512, EC 2.7.2.3). Catalysed by phosphoglycerate kinase: A3224_14445.
8) 3-Phospho-D-glycerate <=> 2-Phospho-D-glycerate. 2-Phospho-D-glycerate <=> 3-Phospho-D-glycerate (R01518, EC 5.4.2.12). Catalysed by 2,3-bisphosphoglycerate-independent phosphoglycerate mutase: A3224_14920.
9) 2-Phospho-D-glycerate <=> Phosphoenolpyruvate. 2-Phospho-D-glycerate <=> Phosphoenolpyruvate + H2O (R00658, EC 4.2.1.11). Catalysed by enolase 1/2/3: eno (A3224_10550).
10) Phosphoenolpyruvate => Pyruvate. ATP + Pyruvate <=> ADP + Phosphoenolpyruvate (R00200, EC 2.7.1.40). Catalysed by pyruvate kinase: A3224_04805.

Reaction sequence 2:
1) Pyruvate + Thiamin diphosphate => 2-(alpha-Hydroxyethyl)thiamine diphosphate. Pyruvate + Thiamin diphosphate <=> 2-(alpha-Hydroxyethyl)thiamine diphosphate + CO2 (R00014, EC 1.2.4.1). Catalysed by pyruvate dehydrogenase E1 component: aceE (A3224_12375).
2) 2-(alpha-Hydroxyethyl)thiamine diphosphate + Enzyme N6-(lipoyl)lysine <=> [Dihydrolipoyllysine-residue acetyltransferase] S-acetyldihydrolipoyllysine + Thiamin diphosphate (R03270, EC 1.2.4.1). Catalysed by pyruvate dehydrogenase E1 component: aceE.
3) [Dihydrolipoyllysine-residue acetyltransferase] S-acetyldihydrolipoyllysine <=> Acetyl-CoA + Enzyme N6-(dihydrolipoyl)lysine. Acetyl-CoA + Enzyme N6-(dihydrolipoyl)lysine <=> CoA + [Dihydrolipoyllysine-residue acetyltransferase] S-acetyldihydrolipoyllysine (R02569, EC 2.3.1.12). Catalysed by pyruvate dehydrogenase E2 component (dihydrolipoyllysine-residue acetyltransferase): A3224_12370.
- Alternative to steps 1-3: Pyruvate => Acetyl-CoA. Pyruvate + CoA + NAD+ <=> Acetyl-CoA + CO2 + NADH + H+ (R00209, EC 1.2.1.104). Catalysed by pyruvate dehydrogenase E1 component: aceE; dihydrolipoyl dehydrogenase: A3224_05420; pyruvate dehydrogenase E2 component (dihydrolipoyllysine-residue acetyltransferase): A3224_12370.
4) Enzyme N6-(dihydrolipoyl)lysine <=> Enzyme N6-(lipoyl)lysine. Enzyme N6-(dihydrolipoyl)lysine + NAD+ <=> Enzyme N6-(lipoyl)lysine + NADH + H+ (R07618, EC 1.8.1.4). Catalysed by dihydrolipoyl dehydrogenase: A3224_05420.

Further reactions:
- Oxaloacetate => Phosphoenolpyruvate. ATP + Oxaloacetate <=> ADP + Phosphoenolpyruvate + CO2 (R00341, EC 4.1.1.49). Catalysed by phosphoenolpyruvate carboxykinase (ATP): A3224_15230.
- beta-D-Glucose => beta-D-Glucose 6-phosphate. ATP + beta-D-Glucose <=> ADP + beta-D-Glucose 6-phosphate (R01600, EC 2.7.1.2). Catalysed by glucokinase: A3224_13685.
- alpha-D-Glucose 6-phosphate <=> beta-D-Glucose 6-phosphate (R02739, EC 5.1.3.15, 5.3.1.9). Catalysed by glucose-6-phosphate 1-epimerase: A3224_04125; glucose-6-phosphate isomerase: A3224_11515, A3224_05515.
- alpha-D-Glucose 6-phosphate <=> beta-D-Fructose 6-phosphate (R02740, EC 5.3.1.9). Catalysed by glucose-6-phosphate isomerase: A3224_11515, A3224_05515.
- D-Fructose 6-phosphate <=> D-Fructose 1,6-bisphosphate. Diphosphate + D-Fructose 6-phosphate <=> Orthophosphate + D-Fructose 1,6-bisphosphate (R00764, EC 2.7.1.90). Catalysed by ATP-dependent phosphofructokinase / diphosphate-dependent phosphofructokinase: A3224_04225.
- Pyruvate <=> Phosphoenolpyruvate. ATP + Pyruvate + H2O <=> AMP + Phosphoenolpyruvate + Orthophosphate (R00199, EC 2.7.9.2). Catalysed by pyruvate, water dikinase: A3224_07900.
- Acetate => Acetyl-CoA. ATP + Acetate + CoA <=> AMP + Diphosphate + Acetyl-CoA (R00235, EC 6.2.1.1). Catalysed by acetyl-CoA synthetase: A3224_01480, A3224_04345.
- Acetaldehyde <=> Acetate. Acetaldehyde + NAD+ + H2O <=> Acetate + NADH + H+ (R00710, EC 1.2.1.3). Catalysed by aldehyde dehydrogenase (NAD+): A3224_05955, A3224_11005.
- Ethanol <=> Acetaldehyde. Ethanol + NAD+ <=> Acetaldehyde + NADH + H+ (R00754, EC 1.1.1.1). Catalysed by S-(hydroxymethyl)glutathione dehydrogenase / alcohol dehydrogenase: A3224_16125; alcohol dehydrogenase: A3224_01785.
- D-Glucose 1-phosphate <=> alpha-D-Glucose 6-phosphate (R00959, EC 5.4.2.2). Catalysed by phosphomannomutase / phosphoglucomutase: A3224_15835.

Compounds on the reference map, across all species:
Pyruvate; Acetyl-CoA; D-Glucose; Acetate; Oxaloacetate; Thiamin diphosphate; Phosphoenolpyruvate; Acetaldehyde; D-Fructose 6-phosphate; D-Glucose 1-phosphate; Glycerone phosphate; D-Glyceraldehyde 3-phosphate; (S)-Lactate; 3-Phospho-D-glycerate; beta-D-Glucose; 3-Phospho-D-glyceroyl phosphate; alpha-D-Glucose; D-Fructose 1,6-bisphosphate; Ethanol; 2-Phospho-D-glycerate; alpha-D-Glucose 6-phosphate; 2,3-Bisphospho-D-glycerate; beta-D-Glucose 6-phosphate; Salicin; 2-(alpha-Hydroxyethyl)thiamine diphosphate; Arbutin; Arbutin 6-phosphate; Salicin 6-phosphate; Enzyme N6-(lipoyl)lysine; Enzyme N6-(dihydrolipoyl)lysine; [Dihydrolipoyllysine-residue acetyltransferase] S-acetyldihydrolipoyllysine

Name of this pathway: Glycolysis / Gluconeogenesis - Microbulbifer thermotolerans
KEGG pathway mthd00010
Class: Metabolism > Carbohydrate metabolism

Glycolysis is the process of converting glucose into pyruvate and generating small amounts of ATP (energy) and NADH (reducing power). It is a central pathway that produces important precursor metabolites: six-carbon compounds of glucose-6P and fructose-6P and three-carbon compounds of glycerone-P, glyceraldehyde-3P, glycerate-3P, phosphoenolpyruvate, and pyruvate. Acetyl-CoA, another important precursor metabolite, is produced by oxidative decarboxylation of pyruvate. When the enzyme genes of this pathway are examined in completely sequenced genomes, the reaction steps of three-carbon compounds from glycerone-P to pyruvate form a conserved core module, which is found in almost all organisms and which sometimes contains operon structures in bacterial genomes. Gluconeogenesis is a synthesis pathway of glucose from noncarbohydrate precursors. It is essentially a reversal of glycolysis with minor variations of alternative paths.

Modules complete in this genome:
- Glycolysis, core module involving three-carbon compounds (M00002)
- Glycolysis (Embden-Meyerhof pathway), glucose => pyruvate (M00001)
- Pyruvate oxidation, pyruvate => acetyl-CoA (M00307)

Related pathways:
- Citrate cycle (TCA cycle); Pentose phosphate pathway; Starch and sucrose metabolism; Pyruvate metabolism; Propanoate metabolism
